UMP biosynthesis via salvage pathway in Pantoea deleyi

Class: Pyrimidine metabolism. Proteins placed by automatic annotation (unreviewed entries).

Sub-pathway: UMP from uridine
Step 1 of 1: uridine/cytidine kinase (EC 2.7.1.48). Genes: udk (FJW01_14850, A0A506Q123)
  uridine + ATP = UMP + ADP + H(+) [RHEA:16825]
  cytidine + ATP = CMP + ADP + H(+) [RHEA:24674]

Sub-pathway: uracil from uridine (phosphorylase route)
Step 1 of 1: uridine phosphorylase (EC 2.4.2.3); pyrimidine-nucleoside phosphorylase (EC 2.4.2.2). Genes: FJW01_20730 (A0A506PT94)
  uridine + phosphate = alpha-D-ribose 1-phosphate + uracil [RHEA:24388]

Sub-pathway: UMP from uracil
Step 1 of 1: uracil phosphoribosyltransferase (EC 2.4.2.9). Genes: upp (FJW01_07210, A0A506QBX7)
  UMP + diphosphate = 5-phospho-alpha-D-ribose 1-diphosphate + uracil [RHEA:13017]
